Organism: Tarenaya hassleriana
Source: MapMan bin assignment (PLAZA 5.0)

Genes assigned to this bin (2):
- THA.LOC104814295
- THA.LOC104812669

MapMan bin: Cytoskeleton organisation > actin and tubulin folding > Prefoldin co-chaperone complex > component PFD6
Identifier: 20.3.2.6
Parent bin: Cytoskeleton organisation > actin and tubulin folding > Prefoldin co-chaperone complex
